A KEGG organism pathway
Organism: Pseudothermotoga thermarum (Prokaryotes > Bacteria > Thermotogota > Pseudothermotoga)
Genes are placed on KEGG's reference pathway by orthology. The organism may not use every step.

Reaction sequence 1 (genes listed for only part of it)
1. Acetyl-CoA + Oxaloacetate <=> Citrate. Reaction R00351. No gene is listed for this step.
2. Citrate <=> Isocitrate. Citrate <=> cis-Aconitate + H2O (R01325, EC 4.2.1.3). Catalysed by aconitate hydratase: Theth_0202. Then: Isocitrate <=> cis-Aconitate + H2O (R01900, EC 4.2.1.3). Catalysed by aconitate hydratase: Theth_0202. Alternatively: Citrate <=> Isocitrate (R01324, EC 4.2.1.3). Catalysed by aconitate hydratase: Theth_0202.
3. Isocitrate <=> 2-Oxoglutarate. Isocitrate + NAD+ <=> 2-Oxoglutarate + CO2 + NADH + H+ (R00709, EC 1.1.1.41). Catalysed by isocitrate dehydrogenase (NAD+): Theth_0201.
4. 2-Oxoglutarate + Enzyme N6-(lipoyl)lysine => [Dihydrolipoyllysine-residue succinyltransferase] S-succinyldihydrolipoyllysine. Reaction R00621 then R03316 or R01700. No gene is listed for this step.
5. [Dihydrolipoyllysine-residue succinyltransferase] S-succinyldihydrolipoyllysine <=> Succinyl-CoA + Enzyme N6-(dihydrolipoyl)lysine. Reaction R02570. No gene is listed for this step.
6. Enzyme N6-(dihydrolipoyl)lysine <=> Enzyme N6-(lipoyl)lysine. Enzyme N6-(dihydrolipoyl)lysine + NAD+ <=> Enzyme N6-(lipoyl)lysine + NADH + H+ (R07618, EC 1.8.1.4). Catalysed by dihydrolipoyl dehydrogenase: Theth_0422.
Alternative to steps 4-5: 2-Oxoglutarate <=> Succinyl-CoA. 2 Reduced ferredoxin + Succinyl-CoA + CO2 + 2 H+ <=> 2 Oxidized ferredoxin + 2-Oxoglutarate + CoA (R01197, EC 1.2.7.11, 1.2.7.3). Catalysed by 2-oxoglutarate/2-oxoacid ferredoxin oxidoreductase subunit alpha: Theth_0120, Theth_0404, Theth_1842; 2-oxoglutarate/2-oxoacid ferredoxin oxidoreductase subunit beta: Theth_0119, Theth_1843, Theth_0925; 2-oxoglutarate ferredoxin oxidoreductase subunit delta: Theth_0405, Theth_1841; 2-oxoglutarate ferredoxin oxidoreductase subunit gamma: Theth_1844, Theth_0926.
7. Succinyl-CoA <=> Succinate. Reaction R00405 or R00432 or R00727 or R10343. No gene is listed for this step.
8. Succinate <=> Fumarate. Reaction R02164. No gene is listed for this step.
9. Fumarate <=> (S)-Malate. (S)-Malate <=> Fumarate + H2O (R01082, EC 4.2.1.2). Catalysed by fumarate hydratase subunit alpha: Theth_0407; fumarate hydratase subunit beta: Theth_0408.
10. (S)-Malate => Oxaloacetate. Reaction R00342 or R00361. No gene is listed for this step.

Further reactions
Pyruvate <=> Acetyl-CoA. 2 Reduced ferredoxin + Acetyl-CoA + CO2 + 2 H+ <=> 2 Oxidized ferredoxin + Pyruvate + CoA (R01196, EC 1.2.7.1, 1.2.7.11). Catalysed by pyruvate ferredoxin oxidoreductase alpha subunit: Theth_1826; pyruvate ferredoxin oxidoreductase beta subunit: Theth_1827; pyruvate ferredoxin oxidoreductase delta subunit: Theth_1825; pyruvate ferredoxin oxidoreductase gamma subunit: Theth_1824; 2-oxoglutarate/2-oxoacid ferredoxin oxidoreductase subunit alpha: Theth_0120, Theth_0404, Theth_1842; 2-oxoglutarate/2-oxoacid ferredoxin oxidoreductase subunit beta: Theth_0119, Theth_1843, Theth_0925.

Compounds on the reference map, across all species
Pyruvate; Acetyl-CoA; 2-Oxoglutarate; Oxaloacetate; Succinate; Thiamin diphosphate; Phosphoenolpyruvate; Succinyl-CoA; Fumarate; (S)-Malate; Citrate; Isocitrate; cis-Aconitate; 2-(alpha-Hydroxyethyl)thiamine diphosphate; Oxalosuccinate; 3-Carboxy-1-hydroxypropyl-ThPP; Enzyme N6-(lipoyl)lysine; Enzyme N6-(dihydrolipoyl)lysine; [Dihydrolipoyllysine-residue succinyltransferase] S-succinyldihydrolipoyllysine; [Dihydrolipoyllysine-residue acetyltransferase] S-acetyldihydrolipoyllysine

This pathway is Citrate cycle (TCA cycle) - Pseudothermotoga thermarum.
KEGG pathway tta00020
Class: Metabolism > Carbohydrate metabolism

The citrate cycle (TCA cycle, Krebs cycle) is an important aerobic pathway for the final steps of the oxidation of carbohydrates and fatty acids. The cycle starts with acetyl-CoA, the activated form of acetate, derived from glycolysis and pyruvate oxidation for carbohydrates and from beta oxidation of fatty acids. The two-carbon acetyl group in acetyl-CoA is transferred to the four-carbon compound of oxaloacetate to form the six-carbon compound of citrate. In a series of reactions two carbons in citrate are oxidized to CO2 and the reaction pathway supplies NADH for use in the oxidative phosphorylation and other metabolic processes. The pathway also supplies important precursor metabolites including 2-oxoglutarate. At the end of the cycle the remaining four-carbon part is transformed back to oxaloacetate. According to the genome sequence data, many organisms seem to lack genes for the full cycle, but contain genes for specific segments.

Modules complete in this genome
Pyruvate oxidation, pyruvate => acetyl-CoA (M00307)

Related pathways
Glycolysis / Gluconeogenesis; Fatty acid biosynthesis; Fatty acid degradation; Oxidative phosphorylation; Arginine biosynthesis; Alanine, aspartate and glutamate metabolism; Valine, leucine and isoleucine degradation; Tyrosine metabolism; D-Amino acid metabolism; Glyoxylate and dicarboxylate metabolism
